Organism: Vibrio nereis. Proteins placed by automatic annotation (unreviewed entries).

Sub-pathway: pyridoxal 5'-phosphate from pyridoxine 5'-phosphate
Step 1 of 1: pyridoxal 5'-phosphate synthase (EC 1.4.3.5). Genes: pdxH (AKJ17_12025, A0A0M0HMG1)
  pyridoxine 5'-phosphate + O2 = pyridoxal 5'-phosphate + H2O2 [RHEA:15149]
  pyridoxamine 5'-phosphate + O2 + H2O = pyridoxal 5'-phosphate + H2O2 + NH4(+) [RHEA:15817]

Pathway: pyridoxal 5'-phosphate salvage (cofactor metabolism) in Vibrio nereis.
